Organism: Rattus norvegicus (translated from human by orthology)
Evidence: text mining, prediction, high-throughput screens or automatic expansion of pathway diagrams; not curated as such by hand

Text-mined or predicted regulation:
1. Transcription factors without a cited paper, each regulates transcription of [this gene product]: A0A8I5ZMQ8, Ets1, Fos, Foxa1, Tfap2c [PAZAR, DoRothEA confidence D]; A6JL60 [ENCODE-proximal]; Brf2 [ReMap, DoRothEA confidence D]

Target: A6HP48
Identifier: A6HP48